hydroxymethylpyrimidine salvage

Organism: Corchorus capsularis
Source: CcapsularisCyc enzyme list, placed on PMN pathways by enzyme name (computationally predicted pathway/genome database)

Reactions in order:
1. ATP + 4-amino-2-methyl-5-pyrimidinemethanol => H+ + ADP + 4-amino-2-methyl-5-(phosphooxymethyl)pyrimidine (EC 2.7.1.49; OHMETPYRKIN-RXN)
   enzyme: hydroxymethylpyrimidine kinase, encoded by CCACVL1_16887
2. 4-amino-2-methyl-5-(phosphooxymethyl)pyrimidine + ATP => 4-amino-2-methyl-5-(diphosphooxymethyl)pyrimidine + ADP (EC 2.7.4.7; PYRIMSYN3-RXN)
   enzyme: phosphomethylpyrimidine kinase, encoded by CCACVL1_16887

Genes (1): CCACVL1_16887

Identifier: PWY-6910
Synonyms: HMP salvage
Pathway class: Thiamine Diphosphate Salvage
Linked pathways: 4-amino-2-methyl-5-(diphosphooxymethyl)pyrimidine -> hydroxymethylpyrimidine salvage -> 4-amino-2-methyl-5-diphosphomethylpyrimidine biosynthesis
Evidence in the reference record: experimental

Summary (from the reference record of this pathway):
General Background Thiamin diphosphate, also known as vitamin B1, is known to play a fundamental role in energy metabolism. It is an essential cofactor for a variety of enzymes such as transketolase, pyruvate dehydrogenase, pyruvate decarboxylase, and α-ketoglutarate dehydrogenase [PMID 15326535]. Its discovery followed from the original early research on the anti-beriberi factor found in rice bran. Beriberi, a neurological disease, was particularly prevalent in Asia, where the refining of rice resulted in the removal of the thiamin-containing husk. Thiamin is synthesized de novo by microorganisms, plants and some lower eukaryotes (e.g. Plasmodium), but not by higher eukaryotes, which must obtain it through their diet. About This Pathway Since the de novo biosynthesis of thiamin diphosphate is a very complex process, many organisms possess various salvage pathways thart enable them to rescue thiamin fragments obtained from the environment. This pathway describes the salvage of hydroxymethylpyrimidine (HMP), a degradation product of thiamin that can be generated by thiaminase enzymes. The salvaged HMP is phosphorylated to form 4-amino-2-methyl-5-diphosphomethylpyrimidine, which is incorporated into the de novo thiamin biosynthetic pathway [PMID 18054064]. In most cases the salvage reaction is catalyzed by the biosynthetic enzyme that catalyzes the following reaction, which is part of the de novo pathway.
